AGORA2 Anaerostipes hadrus ERR1022376: Inositol phosphate metabolism
Organism: Anaerostipes hadrus ERR1022376
10 reactions and 10 genes.

1. Myo-Inositol 1-Phosphatase, EC 3.1.3.25
   Water + 1D-myo-inositol 1-phosphate(2-) → myo-inositol + hydrogenphosphate  (cytosol)
   Genes: ERR1022376.contigs.RAST.CDS.3955 or ERR1022376.contigs.RAST.CDS.2569

2. inositol 2 dehydrogenase, EC 1.1.1.18
   myo-inositol + Nicotinamide adenine dinucleotide → 2-Inosose + proton + Nicotinamide adenine dinucleotide - reduced  (cytosol)
   Genes: ERR1022376.contigs.RAST.CDS.2244 or ERR1022376.contigs.RAST.CDS.4187

3. 2-Inosose dehydratase, EC 4.2.1.44
   2-Inosose → D-2,3-Diketo 4-deoxy-epi-inositol + Water  (cytosol)
   Genes: ERR1022376.contigs.RAST.CDS.4184 or ERR1022376.contigs.RAST.CDS.4192

4. D-2,3-Diketo 4-deoxy-epi-inositol dehydratase, EC 3.7.1
   D-2,3-Diketo 4-deoxy-epi-inositol + Water → 2-deoxy-5-keto-D-gluconic acid + proton  (cytosol)
   Genes: ERR1022376.contigs.RAST.CDS.4177

5. 5-deoxy-glucuronate isomerase (EC 5.3.1.-), EC 5.3.1.30
   5-Deoxy glucuronic acid ⇌ 2-deoxy-5-keto-D-gluconic acid  (cytosol)
   Genes: ERR1022376.contigs.RAST.CDS.4176

6. 2-Deoxy-5-Keto-D-gluconate kinase, EC 2.7.1.92
   ATP + 2-deoxy-5-keto-D-gluconic acid → ADP + 6-phosphonato-5-dehydro-2-deoxy-D-gluconate(3-) + proton  (cytosol)
   Genes: ERR1022376.contigs.RAST.CDS.4178 and ERR1022376.contigs.RAST.CDS.4176

7. 2-Deoxy-5-keto-D-gluconate 6-phosphate aldolase, EC 4.1.2.29
   6-phosphonato-5-dehydro-2-deoxy-D-gluconate(3-) → Dihydroxyacetone phosphate + 3-oxopropanoate  (cytosol)
   Genes: ERR1022376.contigs.RAST.CDS.4189

8. D-2,3-Dikety 4-deoxy-epi-inisitol dehydratase, EC 3.7.1.22
   D-2,3-Diketo 4-deoxy-epi-inositol + Water → 5-Deoxy glucuronic acid + proton  (cytosol)
   Genes: ERR1022376.contigs.RAST.CDS.4177

9. Myo-Inositol 3-Phosphatase, EC 3.1.3.25
   Water + 1D-myo-inositol 3-phosphate(2-) → myo-inositol + hydrogenphosphate  (cytosol)
   Genes: ERR1022376.contigs.RAST.CDS.2569 or ERR1022376.contigs.RAST.CDS.3955

10. Myo-Inositol 4-Phosphatase, EC 3.1.3.25
   Water + 1D-myo-inositol 4-phosphate(2-) → myo-inositol + hydrogenphosphate  (cytosol)
   Genes: ERR1022376.contigs.RAST.CDS.2569 or ERR1022376.contigs.RAST.CDS.3955